Fatty acid biosynthesis - Psychroserpens ponticola
KEGG pathway ppon00061
Organism: Psychroserpens ponticola (Prokaryotes > Bacteria > Bacteroidota > Psychroserpens)
Genes are placed on KEGG's reference pathway by orthology. The organism may not use every step.
Class: Metabolism > Lipid metabolism

## Fatty acid biosynthesis, elongation (module M00083, complete in this genome)
1) Acetyl-[acyl-carrier protein] + Malonyl-[acyl-carrier protein] => Acetoacetyl-[acp]. Acetyl-[acyl-carrier protein] + Malonyl-[acyl-carrier protein] <=> Acetoacetyl-[acp] + CO2 + Acyl-carrier protein (R04355, EC 2.3.1.179, 2.3.1.41). Catalysed by 3-oxoacyl-[acyl-carrier-protein] synthase I: MUN68_017105; 3-oxoacyl-[acyl-carrier-protein] synthase II: fabF (MUN68_017345).
2) Acetoacetyl-[acp] <=> (3R)-3-Hydroxybutanoyl-[acyl-carrier protein]. (3R)-3-Hydroxybutanoyl-[acyl-carrier protein] + NADP+ <=> Acetoacetyl-[acp] + NADPH + H+ (R04533, EC 1.1.1.100). Catalysed by 3-oxoacyl-[acyl-carrier protein] reductase: MUN68_001695, fabG (MUN68_006965), MUN68_009565.
3) (3R)-3-Hydroxybutanoyl-[acyl-carrier protein] <=> But-2-enoyl-[acyl-carrier protein]. (3R)-3-Hydroxybutanoyl-[acyl-carrier protein] <=> But-2-enoyl-[acyl-carrier protein] + H2O (R04428, EC 4.2.1.59). Catalysed by 3-hydroxyacyl-[acyl-carrier-protein] dehydratase: MUN68_017100; UDP-3-O-[3-hydroxymyristoyl] N-acetylglucosamine deacetylase / 3-hydroxyacyl-[acyl-carrier-protein] dehydratase: MUN68_006385.
4) But-2-enoyl-[acyl-carrier protein] <=> Butyryl-[acp]. Butyryl-[acp] + NAD+ <=> But-2-enoyl-[acyl-carrier protein] + NADH + H+ (R04429, EC 1.3.1.9). Catalysed by enoyl-[acyl-carrier protein] reductase I: MUN68_010570; enoyl-[acyl-carrier protein] reductase II: MUN68_003095. Alternatively: Butyryl-[acp] + NADP+ <=> But-2-enoyl-[acyl-carrier protein] + NADPH + H+ (R04430, EC 1.3.1.10, 1.3.1.104). Catalysed by enoyl-[acyl-carrier protein] reductase I: MUN68_010570; enoyl-[acyl-carrier protein] reductase III: MUN68_017095.
5) Butyryl-[acp] + Malonyl-[acyl-carrier protein] => 3-Oxohexanoyl-[acp]. Butyryl-[acp] + Malonyl-[acyl-carrier protein] <=> 3-Oxohexanoyl-[acp] + CO2 + Acyl-carrier protein (R04952, EC 2.3.1.179, 2.3.1.41). Catalysed by 3-oxoacyl-[acyl-carrier-protein] synthase I: MUN68_017105; 3-oxoacyl-[acyl-carrier-protein] synthase II: fabF.
6) 3-Oxohexanoyl-[acp] <=> (3R)-3-Hydroxyhexanoyl-[acyl-carrier protein]. (3R)-3-Hydroxyhexanoyl-[acyl-carrier protein] + NADP+ <=> 3-Oxohexanoyl-[acp] + NADPH + H+ (R04953, EC 1.1.1.100). Catalysed by 3-oxoacyl-[acyl-carrier protein] reductase: MUN68_001695, fabG, MUN68_009565.
7) (3R)-3-Hydroxyhexanoyl-[acyl-carrier protein] <=> trans-Hex-2-enoyl-[acp]. (3R)-3-Hydroxyhexanoyl-[acyl-carrier protein] <=> trans-Hex-2-enoyl-[acp] + H2O (R04954, EC 4.2.1.59). Catalysed by 3-hydroxyacyl-[acyl-carrier-protein] dehydratase: MUN68_017100; UDP-3-O-[3-hydroxymyristoyl] N-acetylglucosamine deacetylase / 3-hydroxyacyl-[acyl-carrier-protein] dehydratase: MUN68_006385.
8) trans-Hex-2-enoyl-[acp] <=> Hexanoyl-[acp]. Hexanoyl-[acp] + NAD+ <=> trans-Hex-2-enoyl-[acp] + NADH + H+ (R04955, EC 1.3.1.9). Catalysed by enoyl-[acyl-carrier protein] reductase I: MUN68_010570; enoyl-[acyl-carrier protein] reductase II: MUN68_003095. Alternatively: Hexanoyl-[acp] + NADP+ <=> trans-Hex-2-enoyl-[acp] + NADPH + H+ (R04956, EC 1.3.1.10, 1.3.1.104). Catalysed by enoyl-[acyl-carrier protein] reductase I: MUN68_010570; enoyl-[acyl-carrier protein] reductase III: MUN68_017095.
9) Hexanoyl-[acp] + Malonyl-[acyl-carrier protein] => 3-Oxooctanoyl-[acp]. Hexanoyl-[acp] + Malonyl-[acyl-carrier protein] <=> 3-Oxooctanoyl-[acp] + CO2 + Acyl-carrier protein (R04957, EC 2.3.1.179, 2.3.1.41). Catalysed by 3-oxoacyl-[acyl-carrier-protein] synthase I: MUN68_017105; 3-oxoacyl-[acyl-carrier-protein] synthase II: fabF.
10) 3-Oxooctanoyl-[acp] <=> (3R)-3-Hydroxyoctanoyl-[acyl-carrier protein]. (3R)-3-Hydroxyoctanoyl-[acyl-carrier protein] + NADP+ <=> 3-Oxooctanoyl-[acp] + NADPH + H+ (R04536, EC 1.1.1.100). Catalysed by 3-oxoacyl-[acyl-carrier protein] reductase: MUN68_001695, fabG, MUN68_009565.
11) (3R)-3-Hydroxyoctanoyl-[acyl-carrier protein] <=> trans-Oct-2-enoyl-[acp]. (3R)-3-Hydroxyoctanoyl-[acyl-carrier protein] <=> trans-Oct-2-enoyl-[acp] + H2O (R04537, EC 4.2.1.59). Catalysed by 3-hydroxyacyl-[acyl-carrier-protein] dehydratase: MUN68_017100; UDP-3-O-[3-hydroxymyristoyl] N-acetylglucosamine deacetylase / 3-hydroxyacyl-[acyl-carrier-protein] dehydratase: MUN68_006385.
12) trans-Oct-2-enoyl-[acp] <=> Octanoyl-[acp]. Octanoyl-[acp] + NAD+ <=> trans-Oct-2-enoyl-[acp] + NADH + H+ (R04958, EC 1.3.1.9). Catalysed by enoyl-[acyl-carrier protein] reductase I: MUN68_010570; enoyl-[acyl-carrier protein] reductase II: MUN68_003095. Alternatively: Octanoyl-[acp] + NADP+ <=> trans-Oct-2-enoyl-[acp] + NADPH + H+ (R04959, EC 1.3.1.10, 1.3.1.104). Catalysed by enoyl-[acyl-carrier protein] reductase I: MUN68_010570; enoyl-[acyl-carrier protein] reductase III: MUN68_017095.
13) Octanoyl-[acp] + Malonyl-[acyl-carrier protein] => 3-Oxodecanoyl-[acp]. Octanoyl-[acp] + Malonyl-[acyl-carrier protein] <=> 3-Oxodecanoyl-[acp] + CO2 + Acyl-carrier protein (R04960, EC 2.3.1.179, 2.3.1.41). Catalysed by 3-oxoacyl-[acyl-carrier-protein] synthase I: MUN68_017105; 3-oxoacyl-[acyl-carrier-protein] synthase II: fabF.
14) 3-Oxodecanoyl-[acp] <=> (3R)-3-Hydroxydecanoyl-[acyl-carrier protein]. (3R)-3-Hydroxydecanoyl-[acyl-carrier protein] + NADP+ <=> 3-Oxodecanoyl-[acp] + NADPH (R04534, EC 1.1.1.100). Catalysed by 3-oxoacyl-[acyl-carrier protein] reductase: MUN68_001695, fabG, MUN68_009565.
15) (3R)-3-Hydroxydecanoyl-[acyl-carrier protein] <=> trans-Dec-2-enoyl-[acp]. (3R)-3-Hydroxydecanoyl-[acyl-carrier protein] <=> trans-Dec-2-enoyl-[acp] + H2O (R04535, EC 4.2.1.59). Catalysed by 3-hydroxyacyl-[acyl-carrier-protein] dehydratase: MUN68_017100; UDP-3-O-[3-hydroxymyristoyl] N-acetylglucosamine deacetylase / 3-hydroxyacyl-[acyl-carrier-protein] dehydratase: MUN68_006385.
16) trans-Dec-2-enoyl-[acp] <=> Decanoyl-[acp]. Decanoyl-[acp] + NAD+ <=> trans-Dec-2-enoyl-[acp] + NADH + H+ (R04961, EC 1.3.1.9). Catalysed by enoyl-[acyl-carrier protein] reductase I: MUN68_010570; enoyl-[acyl-carrier protein] reductase II: MUN68_003095. Alternatively: Decanoyl-[acp] + NADP+ <=> trans-Dec-2-enoyl-[acp] + NADPH + H+ (R04962, EC 1.3.1.10, 1.3.1.104). Catalysed by enoyl-[acyl-carrier protein] reductase I: MUN68_010570; enoyl-[acyl-carrier protein] reductase III: MUN68_017095.
17) Decanoyl-[acp] + Malonyl-[acyl-carrier protein] => 3-Oxododecanoyl-[acp]. Decanoyl-[acp] + Malonyl-[acyl-carrier protein] <=> 3-Oxododecanoyl-[acp] + CO2 + Acyl-carrier protein (R04963, EC 2.3.1.179, 2.3.1.41). Catalysed by 3-oxoacyl-[acyl-carrier-protein] synthase I: MUN68_017105; 3-oxoacyl-[acyl-carrier-protein] synthase II: fabF.
18) 3-Oxododecanoyl-[acp] <=> (3R)-3-Hydroxydodecanoyl-[acyl-carrier protein]. (3R)-3-Hydroxydodecanoyl-[acyl-carrier protein] + NADP+ <=> 3-Oxododecanoyl-[acp] + NADPH + H+ (R04964, EC 1.1.1.100). Catalysed by 3-oxoacyl-[acyl-carrier protein] reductase: MUN68_001695, fabG, MUN68_009565.
19) (3R)-3-Hydroxydodecanoyl-[acyl-carrier protein] <=> trans-Dodec-2-enoyl-[acp]. (3R)-3-Hydroxydodecanoyl-[acyl-carrier protein] <=> trans-Dodec-2-enoyl-[acp] + H2O (R04965, EC 4.2.1.59). Catalysed by 3-hydroxyacyl-[acyl-carrier-protein] dehydratase: MUN68_017100; UDP-3-O-[3-hydroxymyristoyl] N-acetylglucosamine deacetylase / 3-hydroxyacyl-[acyl-carrier-protein] dehydratase: MUN68_006385.
20) trans-Dodec-2-enoyl-[acp] <=> Dodecanoyl-[acyl-carrier protein]. Dodecanoyl-[acyl-carrier protein] + NAD+ <=> trans-Dodec-2-enoyl-[acp] + NADH + H+ (R04724, EC 1.3.1.9). Catalysed by enoyl-[acyl-carrier protein] reductase I: MUN68_010570; enoyl-[acyl-carrier protein] reductase II: MUN68_003095. Alternatively: Dodecanoyl-[acyl-carrier protein] + NADP+ <=> trans-Dodec-2-enoyl-[acp] + NADPH + H+ (R04725, EC 1.3.1.10, 1.3.1.104). Catalysed by enoyl-[acyl-carrier protein] reductase I: MUN68_010570; enoyl-[acyl-carrier protein] reductase III: MUN68_017095.
21) Dodecanoyl-[acyl-carrier protein] + Malonyl-[acyl-carrier protein] => 3-Oxotetradecanoyl-[acp]. Dodecanoyl-[acyl-carrier protein] + Malonyl-[acyl-carrier protein] <=> 3-Oxotetradecanoyl-[acp] + CO2 + Acyl-carrier protein (R04726, EC 2.3.1.179, 2.3.1.41). Catalysed by 3-oxoacyl-[acyl-carrier-protein] synthase I: MUN68_017105; 3-oxoacyl-[acyl-carrier-protein] synthase II: fabF.
22) 3-Oxotetradecanoyl-[acp] <=> (3R)-3-Hydroxytetradecanoyl-[acyl-carrier protein]. (3R)-3-Hydroxytetradecanoyl-[acyl-carrier protein] + NADP+ <=> 3-Oxotetradecanoyl-[acp] + NADPH + H+ (R04566, EC 1.1.1.100). Catalysed by 3-oxoacyl-[acyl-carrier protein] reductase: MUN68_001695, fabG, MUN68_009565.
23) (3R)-3-Hydroxytetradecanoyl-[acyl-carrier protein] <=> trans-Tetradec-2-enoyl-[acp]. (3R)-3-Hydroxytetradecanoyl-[acyl-carrier protein] <=> trans-Tetradec-2-enoyl-[acp] + H2O (R04568, EC 4.2.1.59). Catalysed by 3-hydroxyacyl-[acyl-carrier-protein] dehydratase: MUN68_017100; UDP-3-O-[3-hydroxymyristoyl] N-acetylglucosamine deacetylase / 3-hydroxyacyl-[acyl-carrier-protein] dehydratase: MUN68_006385.
24) trans-Tetradec-2-enoyl-[acp] <=> Tetradecanoyl-[acp]. Tetradecanoyl-[acp] + NAD+ <=> trans-Tetradec-2-enoyl-[acp] + NADH + H+ (R04966, EC 1.3.1.9). Catalysed by enoyl-[acyl-carrier protein] reductase I: MUN68_010570; enoyl-[acyl-carrier protein] reductase II: MUN68_003095. Alternatively: Tetradecanoyl-[acp] + NADP+ <=> trans-Tetradec-2-enoyl-[acp] + NADPH + H+ (R04967, EC 1.3.1.10, 1.3.1.104). Catalysed by enoyl-[acyl-carrier protein] reductase I: MUN68_010570; enoyl-[acyl-carrier protein] reductase III: MUN68_017095.
25) Tetradecanoyl-[acp] + Malonyl-[acyl-carrier protein] => 3-Oxohexadecanoyl-[acp]. Tetradecanoyl-[acp] + Malonyl-[acyl-carrier protein] <=> 3-Oxohexadecanoyl-[acp] + CO2 + Acyl-carrier protein (R04968, EC 2.3.1.179, 2.3.1.41). Catalysed by 3-oxoacyl-[acyl-carrier-protein] synthase I: MUN68_017105; 3-oxoacyl-[acyl-carrier-protein] synthase II: fabF.
26) 3-Oxohexadecanoyl-[acp] <=> (3R)-3-Hydroxypalmitoyl-[acyl-carrier protein]. (3R)-3-Hydroxypalmitoyl-[acyl-carrier protein] + NADP+ <=> 3-Oxohexadecanoyl-[acp] + NADPH + H+ (R04543, EC 1.1.1.100). Catalysed by 3-oxoacyl-[acyl-carrier protein] reductase: MUN68_001695, fabG, MUN68_009565.
27) (3R)-3-Hydroxypalmitoyl-[acyl-carrier protein] <=> trans-Hexadec-2-enoyl-[acp]. (3R)-3-Hydroxypalmitoyl-[acyl-carrier protein] <=> trans-Hexadec-2-enoyl-[acp] + H2O (R04544, EC 4.2.1.59). Catalysed by 3-hydroxyacyl-[acyl-carrier-protein] dehydratase: MUN68_017100; UDP-3-O-[3-hydroxymyristoyl] N-acetylglucosamine deacetylase / 3-hydroxyacyl-[acyl-carrier-protein] dehydratase: MUN68_006385.
28) trans-Hexadec-2-enoyl-[acp] <=> Hexadecanoyl-[acp]. Hexadecanoyl-[acp] + NAD+ <=> trans-Hexadec-2-enoyl-[acp] + NADH + H+ (R04969, EC 1.3.1.9). Catalysed by enoyl-[acyl-carrier protein] reductase I: MUN68_010570; enoyl-[acyl-carrier protein] reductase II: MUN68_003095. Alternatively: Hexadecanoyl-[acp] + NADP+ <=> trans-Hexadec-2-enoyl-[acp] + NADPH + H+ (R04970, EC 1.3.1.10, 1.3.1.104). Catalysed by enoyl-[acyl-carrier protein] reductase I: MUN68_010570; enoyl-[acyl-carrier protein] reductase III: MUN68_017095.

## Fatty acid biosynthesis, initiation (module M00082, complete in this genome)
1) Acetyl-CoA <=> Malonyl-CoA. ATP + Acetyl-CoA + HCO3- <=> ADP + Orthophosphate + Malonyl-CoA (R00742, EC 6.4.1.2). Catalysed by acetyl-CoA carboxylase, biotin carboxylase subunit: accC (MUN68_017050); acetyl-CoA carboxylase carboxyl transferase subunit alpha: MUN68_004665; acetyl-CoA carboxylase carboxyl transferase subunit beta: accD (MUN68_013675); acetyl-CoA carboxylase biotin carboxyl carrier protein: accB (MUN68_017045).
2) Malonyl-CoA => Malonyl-[acyl-carrier protein]. Malonyl-CoA + Acyl-carrier protein <=> CoA + Malonyl-[acyl-carrier protein] (R01626, EC 2.3.1.39). Catalysed by [acyl-carrier-protein] S-malonyltransferase: fabD (MUN68_001110).
3) From the substrate of step 1: Acetyl-CoA => Acetyl-[acyl-carrier protein]. Reaction R01624. No gene is listed for this step.
4) Acetyl-[acyl-carrier protein] + Malonyl-[acyl-carrier protein] => Acetoacetyl-[acp]. Reaction R04355 (MUN68_017105, fabF), as in step 1 of module M00083.
Alternative to steps 3-4: Acetyl-CoA + Malonyl-[acyl-carrier protein] => Acetoacetyl-[acp]. Acetyl-CoA + Malonyl-[acyl-carrier protein] <=> Acetoacetyl-[acp] + CoA + CO2 (R10707, EC 2.3.1.180). Catalysed by 3-oxoacyl-[acyl-carrier-protein] synthase III: MUN68_012865, MUN68_013065, MUN68_017040.

## Further reactions
Hexadecanoic acid => Palmitoyl-CoA. ATP + Hexadecanoic acid + CoA <=> AMP + Palmitoyl-CoA + Diphosphate (R01280, EC 6.2.1.3). Catalysed by long-chain-fatty-acid---CoA ligase: MUN68_005645, MUN68_011355.
Acyl-[acyl-carrier protein] + Malonyl-[acyl-carrier protein] => 3-Oxoacyl-[acyl-carrier protein]. Acyl-[acyl-carrier protein] + Malonyl-[acyl-carrier protein] <=> 3-Oxoacyl-[acyl-carrier protein] + CO2 + Acyl-carrier protein (R02768, EC 2.3.1.179, 2.3.1.41). Catalysed by 3-oxoacyl-[acyl-carrier-protein] synthase I: MUN68_017105; 3-oxoacyl-[acyl-carrier-protein] synthase II: fabF.
3-Oxoacyl-[acyl-carrier protein] <=> (3R)-3-Hydroxyacyl-[acyl-carrier protein]. (3R)-3-Hydroxyacyl-[acyl-carrier protein] + NADP+ <=> 3-Oxoacyl-[acyl-carrier protein] + NADPH + H+ (R02767, EC 1.1.1.100). Catalysed by 3-oxoacyl-[acyl-carrier protein] reductase: MUN68_001695, fabG, MUN68_009565.
(3R)-3-Hydroxyacyl-[acyl-carrier protein] <=> trans-2,3-Dehydroacyl-[acyl-carrier protein]. (3R)-3-Hydroxyacyl-[acyl-carrier protein] <=> trans-2,3-Dehydroacyl-[acyl-carrier protein] + H2O (R10208, EC 4.2.1.59). Catalysed by 3-hydroxyacyl-[acyl-carrier-protein] dehydratase: MUN68_017100; UDP-3-O-[3-hydroxymyristoyl] N-acetylglucosamine deacetylase / 3-hydroxyacyl-[acyl-carrier-protein] dehydratase: MUN68_006385.
trans-2,3-Dehydroacyl-[acyl-carrier protein] <=> Acyl-[acyl-carrier protein]. Acyl-[acyl-carrier protein] + NAD+ <=> trans-2,3-Dehydroacyl-[acyl-carrier protein] + NADH + H+ (R01403, EC 1.3.1.9). Catalysed by enoyl-[acyl-carrier protein] reductase I: MUN68_010570; enoyl-[acyl-carrier protein] reductase II: MUN68_003095.
trans-2,3-Dehydroacyl-[acyl-carrier protein] <=> Acyl-[acyl-carrier protein]. Acyl-[acyl-carrier protein] + NADP+ <=> trans-2,3-Dehydroacyl-[acyl-carrier protein] + NADPH + H+ (R01404, EC 1.3.1.10, 1.3.1.104). Catalysed by enoyl-[acyl-carrier protein] reductase I: MUN68_010570; enoyl-[acyl-carrier protein] reductase III: MUN68_017095.
Hexadecanoyl-[acp] + Malonyl-[acyl-carrier protein] => 3-Oxostearoyl-[acp]. Hexadecanoyl-[acp] + Malonyl-[acyl-carrier protein] <=> 3-Oxostearoyl-[acp] + Acyl-carrier protein + CO2 (R07762, EC 2.3.1.179, 2.3.1.41). Catalysed by 3-oxoacyl-[acyl-carrier-protein] synthase I: MUN68_017105; 3-oxoacyl-[acyl-carrier-protein] synthase II: fabF.
3-Oxostearoyl-[acp] <=> (3R)-3-Hydroxyoctadecanoyl-[acyl-carrier protein]. 3-Oxostearoyl-[acp] + NADPH + H+ <=> (3R)-3-Hydroxyoctadecanoyl-[acyl-carrier protein] + NADP+ (R07763, EC 1.1.1.100). Catalysed by 3-oxoacyl-[acyl-carrier protein] reductase: MUN68_001695, fabG, MUN68_009565.
(3R)-3-Hydroxyoctadecanoyl-[acyl-carrier protein] <=> (2E)-Octadecenoyl-[acp]. (3R)-3-Hydroxyoctadecanoyl-[acyl-carrier protein] <=> (2E)-Octadecenoyl-[acp] + H2O (R07764, EC 2.3.1.-, 4.2.1.-). Catalysed by 3-hydroxyacyl-[acyl-carrier-protein] dehydratase: MUN68_017100.
(2E)-Octadecenoyl-[acp] <=> Octadecanoyl-[acyl-carrier protein]. (2E)-Octadecenoyl-[acp] + NADH + H+ <=> Octadecanoyl-[acyl-carrier protein] + NAD+ (R07765, EC 1.3.1.9). Catalysed by enoyl-[acyl-carrier protein] reductase I: MUN68_010570; enoyl-[acyl-carrier protein] reductase II: MUN68_003095.
Octadecanoyl-[acyl-carrier protein] => Oleoyl-[acyl-carrier protein]. Octadecanoyl-[acyl-carrier protein] + 2 Reduced ferredoxin + Oxygen + 2 H+ <=> Oleoyl-[acyl-carrier protein] + 2 Oxidized ferredoxin + 2 H2O (R03370, EC 1.14.19.2). Catalysed by acyl-[acyl-carrier protein] desaturase: MUN68_016045.
Hexadecanoyl-[acp] => Hexadecenoyl-[acyl-carrier protein]. Hexadecanoyl-[acp] + 2 Reduced ferredoxin + Oxygen + 2 H+ <=> Hexadecenoyl-[acyl-carrier protein] + 2 Oxidized ferredoxin + 2 H2O (R08161, EC 1.14.19.2). Catalysed by acyl-[acyl-carrier protein] desaturase: MUN68_016045.
Long-chain fatty acid => Long-chain acyl-CoA. ATP + Long-chain fatty acid + CoA <=> AMP + Diphosphate + Long-chain acyl-CoA (R00390, EC 6.2.1.3). Catalysed by long-chain-fatty-acid---CoA ligase: MUN68_005645, MUN68_011355.

## Other genes on the map
MUN68_017110: phosphopantetheine-binding protein [K02078]
MUN68_017340: acyl carrier protein [K02078]

## Modules complete in this genome
beta-Oxidation, acyl-CoA synthesis (M00086)
Fatty acid biosynthesis, initiation (M00082)
Fatty acid biosynthesis, elongation (M00083)
